A KEGG organism pathway
Organism: Electrophorus electricus (electric eel) (Eukaryotes > Animals > Fishes > Gymnotiformes)
The steps and any description are KEGG's general ones. This genome's genes are matched to them by orthology.

Reactions
Riboflavin => FMN. ATP + Riboflavin <=> ADP + FMN (R00549, EC 2.7.1.26). Catalysed by riboflavin kinase: rfk (113567653).
FMN => FAD. ATP + FMN <=> Diphosphate + FAD (R00161, EC 2.7.7.2). Catalysed by FAD synthetase: flad1 (113590620).
FMN => Riboflavin. FMN + H2O <=> Riboflavin + Orthophosphate (R00548, EC 3.1.3.2). Catalysed by tartrate-resistant acid phosphatase type 5: acp5b (113581278), acp5a (113588799); low molecular weight phosphotyrosine protein phosphatase: acp1 (113591191); lysosomal acid phosphatase: acp2 (113577696).
Riboflavin => Reduced riboflavin. Reduced riboflavin + NADP+ <=> Riboflavin + NADPH + H+ (R05707, EC 1.5.1.30). Catalysed by biliverdin reductase / flavin reductase: blvrb (113580124).
FAD => FMN. FAD + H2O <=> AMP + FMN (R00160, EC 3.6.1.9). Catalysed by ectonucleotide pyrophosphatase/phosphodiesterase family member 1/3: enpp1 (113571927), 113589069.
FAD => FADH2. FAD + NADPH + H+ <=> FADH2 + NADP+ (R09520, EC 1.5.1.30). Catalysed by biliverdin reductase / flavin reductase: blvrb.

Name of this pathway: Riboflavin metabolism - Electrophorus electricus (electric eel)
KEGG pathway eee00740
Class: Metabolism > Metabolism of cofactors and vitamins
